Glycerophospholipid metabolism in Idiomarina atlantica MCCC 1A10513 (part 2 of 2)
Subsystem of EMBL GEMs Idiomarina atlantica MCCC 1A10513, a genome-scale metabolic model of Idiomarina atlantica MCCC 1A10513. It holds 202 reactions and 19 genes.
The model file names no subsystems; reactions are grouped by the subsystem or pathway that their identifiers have in BiGG, VMH, KEGG or MetaCyc, so a group may be only a fragment of its pathway.

105. Lysophospholipase L2 (2-acylglycerophosphoethanolamine, n-C14:0) (LPLIPAL2E140)
   2-Acyl-sn-glycero-3-phosphoethanolamine (n-C14:0) + H2O => Sn-Glycero-3-phosphoethanolamine + H+ + Tetradecanoate (n-C14:0)  (cytosol)
   Genes: WP_081909733.1

106. Lysophospholipase L2 (2-acylglycerophosphoethanolamine, n-C14:1) (LPLIPAL2E141)
   2-Acyl-sn-glycero-3-phosphoethanolamine (n-C14:1) + H2O => Sn-Glycero-3-phosphoethanolamine + H+ + Tetradecenoate (n-C14:1)  (cytosol)
   Genes: WP_081909733.1

107. Lysophospholipase L2 (2-acylglycerophosphoethanolamine, n-C16:0) (LPLIPAL2E160), EC 3.1.1.5
   2-Acyl-sn-glycero-3-phosphoethanolamine (n-C16:0) + H2O => Sn-Glycero-3-phosphoethanolamine + H+ + Hexadecanoate (n-C16:0)  (cytosol)
   Genes: WP_081909733.1

108. Lysophospholipase L2 (2-acylglycerophosphoethanolamine, n-C16:1) (LPLIPAL2E161)
   2-Acyl-sn-glycero-3-phosphoethanolamine (n-C16:1) + H2O => Sn-Glycero-3-phosphoethanolamine + H+ + Hexadecenoate (n-C16:1)  (cytosol)
   Genes: WP_081909733.1

109. Lysophospholipase L2 (2-acylglycerophosphoethanolamine, n-C18:0) (LPLIPAL2E180), EC 3.1.1.5
   2-Acyl-sn-glycero-3-phosphoethanolamine (n-C18:0) + H2O => Sn-Glycero-3-phosphoethanolamine + H+ + Octadecanoate (n-C18:0)  (cytosol)
   Genes: WP_081909733.1

110. Lysophospholipase L2 (2-acylglycerophosphoethanolamine, n-C18:1) (LPLIPAL2E181)
   2-Acyl-sn-glycero-3-phosphoethanolamine (n-C18:1) + H2O => Sn-Glycero-3-phosphoethanolamine + H+ + Octadecenoate (n-C18:1)  (cytosol)
   Genes: WP_081909733.1

111. Lysophospholipase L2 (2-acylglycerophosphoglycerol, n-C12:0) (LPLIPAL2G120)
   2-Acyl-sn-glycero-3-phosphoglycerol (n-C12:0) + H2O => Dodecanoate (n-C12:0) + Glycerophosphoglycerol + H+  (cytosol)
   Genes: WP_081909733.1

112. Glycerophosphodiester phosphodiesterase (Glycerophosphoglycerol) (GPDDA4), EC 3.1.4.46
   Glycerophosphoglycerol + H2O => Glycerol + Glycerol 3-phosphate + H+  (cytosol)
   Genes: WP_034731049.1

113. Lysophospholipase L2 (2-acylglycerophosphoglycerol, n-C14:0) (LPLIPAL2G140)
   2-Acyl-sn-glycero-3-phosphoglycerol (n-C14:0) + H2O => Glycerophosphoglycerol + H+ + Tetradecanoate (n-C14:0)  (cytosol)
   Genes: WP_081909733.1

114. Lysophospholipase L2 (2-acylglycerophosphoglycerol, n-C14:1) (LPLIPAL2G141)
   2-Acyl-sn-glycero-3-phosphoglycerol (n-C14:1) + H2O => Glycerophosphoglycerol + H+ + Tetradecenoate (n-C14:1)  (cytosol)
   Genes: WP_081909733.1

115. Lysophospholipase L2 (2-acylglycerophosphoglycerol, n-C16:0) (LPLIPAL2G160)
   2-Acyl-sn-glycero-3-phosphoglycerol (n-C16:0) + H2O => Glycerophosphoglycerol + H+ + Hexadecanoate (n-C16:0)  (cytosol)
   Genes: WP_081909733.1

116. Lysophospholipase L2 (2-acylglycerophosphoglycerol, n-C16:1) (LPLIPAL2G161)
   2-Acyl-sn-glycero-3-phosphoglycerol (n-C16:1) + H2O => Glycerophosphoglycerol + H+ + Hexadecenoate (n-C16:1)  (cytosol)
   Genes: WP_081909733.1

117. Lysophospholipase L2 (2-acylglycerophosphoglycerol, n-C18:0) (LPLIPAL2G180)
   2-Acyl-sn-glycero-3-phosphoglycerol (n-C18:0) + H2O => Glycerophosphoglycerol + H+ + Octadecanoate (n-C18:0)  (cytosol)
   Genes: WP_081909733.1

118. Lysophospholipase L2 (2-acylglycerophosphoglycerol, n-C18:1) (LPLIPAL2G181)
   2-Acyl-sn-glycero-3-phosphoglycerol (n-C18:1) + H2O => Glycerophosphoglycerol + H+ + Octadecenoate (n-C18:1)  (cytosol)
   Genes: WP_081909733.1

119. Phosphatidylglycerol phosphate phosphatase (periplasm, n-C14:0) (PGPP120pp), EC 3.1.3.27
   H2O + Phosphatidylglycerophosphate (didodecanoyl, n-C12:0) => Phosphatidylglycerol (didodecanoyl, n-C12:0) + Phosphate  (periplasm)
   Genes: WP_051986675.1

120. Cardiolipin synthase (periplasmic, n-C12:0) (CLPNS120pp)
   2 Phosphatidylglycerol (didodecanoyl, n-C12:0) <=> Cardiolipin (tetradodecanoyl, n-C12:0) + Glycerol  (periplasm)
   Genes: WP_034729941.1

121. Cardiolipin hydrolase (periplasm, n-C12:0) (CLPNH120pp)
   Cardiolipin (tetradodecanoyl, n-C12:0) + H2O => H+ + 1,2-didodecanoyl-sn-glycerol 3-phosphate + Phosphatidylglycerol (didodecanoyl, n-C12:0)  (periplasm)

122. Phospholipase A1 (phosphatidate, n-C12:0) (periplasm) (PLIPA1A120pp), EC 3.1.1.32
   H2O + 1,2-didodecanoyl-sn-glycerol 3-phosphate => 2-dodecanoyl-sn-glycerol 3-phosphate + Dodecanoate (n-C12:0)  (periplasm)
   Genes: WP_051986761.1

123. Phospholipase A2 (phosphatidate, n-C12:0) (periplasm) (PLIPA2A120pp), EC 3.1.1.4
   H2O + 1,2-didodecanoyl-sn-glycerol 3-phosphate => 1-dodecanoyl-sn-glycerol 3-phosphate + Dodecanoate (n-C12:0) + H+  (periplasm)
   Genes: WP_051986761.1

124. Lysophospholipase L1 (2-acylglycerophosphotidate, n-C12:0) (periplasm) (LPLIPAL1A120pp), EC 3.1.1.5
   1-dodecanoyl-sn-glycerol 3-phosphate + H2O => Dodecanoate (n-C12:0) + Glycerol 3-phosphate + H+  (periplasm)
   Genes: WP_034728909.1

125. Phospholipase A1 (phosphatidylglycerol, n-C12:0) (periplasm) (PLIPA1G120pp)
   H2O + Phosphatidylglycerol (didodecanoyl, n-C12:0) => 2-Acyl-sn-glycero-3-phosphoglycerol (n-C12:0) + Dodecanoate (n-C12:0) + H+  (periplasm)
   Genes: WP_051986761.1

126. Phospholipase A2 (phosphatidylglycerol, n-C12:0) (periplasm) (PLIPA2G120pp)
   H2O + Phosphatidylglycerol (didodecanoyl, n-C12:0) => 1-Acyl-sn-glycero-3-phosphoglycerol (n-C12:0) + Dodecanoate (n-C12:0) + H+  (periplasm)
   Genes: WP_051986761.1

127. Lysophospholipase L1 (2-acylglycerophosphoglycerol, n-C12:0) (periplasm) (LPLIPAL1G120pp)
   1-Acyl-sn-glycero-3-phosphoglycerol (n-C12:0) + H2O => Dodecanoate (n-C12:0) + Glycerophosphoglycerol + H+  (periplasm)
   Genes: WP_034728909.1

128. Cardiolipin synthase (periplasmic, n-C14:0) (CLPNS140pp)
   2 Phosphatidylglycerol (ditetradecanoyl, n-C14:0) <=> Cardiolipin (tetratetradecanoyl, n-C14:0) + Glycerol  (periplasm)
   Genes: WP_034729941.1

129. Cardiolipin hydrolase (periplasm, n-C14:0) (CLPNH140pp)
   Cardiolipin (tetratetradecanoyl, n-C14:0) + H2O => H+ + 1,2-ditetradecanoyl-sn-glycerol 3-phosphate + Phosphatidylglycerol (ditetradecanoyl, n-C14:0)  (periplasm)

130. Phospholipase A1 (phosphatidate, n-C14:0) (periplasm) (PLIPA1A140pp), EC 3.1.1.32
   H2O + 1,2-ditetradecanoyl-sn-glycerol 3-phosphate => 2-tetradecanoyl-sn-glycerol 3-phosphate + Tetradecanoate (n-C14:0)  (periplasm)
   Genes: WP_051986761.1

131. Phospholipase A2 (phosphatidate, n-C14:0) (periplasm) (PLIPA2A140pp), EC 3.1.1.4
   H2O + 1,2-ditetradecanoyl-sn-glycerol 3-phosphate => 1-tetradecanoyl-sn-glycerol 3-phosphate + H+ + Tetradecanoate (n-C14:0)  (periplasm)
   Genes: WP_051986761.1

132. Lysophospholipase L1 (2-acylglycerophosphotidate, n-C14:0) (periplasm) (LPLIPAL1A140pp), EC 3.1.1.5
   1-tetradecanoyl-sn-glycerol 3-phosphate + H2O => Glycerol 3-phosphate + H+ + Tetradecanoate (n-C14:0)  (periplasm)
   Genes: WP_034728909.1

133. Phospholipase A1 (phosphatidylglycerol, n-C14:0) (periplasm) (PLIPA1G140pp)
   H2O + Phosphatidylglycerol (ditetradecanoyl, n-C14:0) => 2-Acyl-sn-glycero-3-phosphoglycerol (n-C14:0) + H+ + Tetradecanoate (n-C14:0)  (periplasm)
   Genes: WP_051986761.1

134. Phospholipase A2 (phosphatidylglycerol, n-C14:0) (periplasm) (PLIPA2G140pp)
   H2O + Phosphatidylglycerol (ditetradecanoyl, n-C14:0) => 1-Acyl-sn-glycero-3-phosphoglycerol (n-C14:0) + H+ + Tetradecanoate (n-C14:0)  (periplasm)
   Genes: WP_051986761.1

135. Lysophospholipase L1 (2-acylglycerophosphoglycerol, n-C14:0) (periplasm) (LPLIPAL1G140pp)
   1-Acyl-sn-glycero-3-phosphoglycerol (n-C14:0) + H2O => Glycerophosphoglycerol + H+ + Tetradecanoate (n-C14:0)  (periplasm)
   Genes: WP_034728909.1

136. Cardiolipin synthase (periplasmic, n-C14:1) (CLPNS141pp)
   2 Phosphatidylglycerol (ditetradec-7-enoyl, n-C14:1) <=> Cardiolipin (tetratetradec-7-enoyl, n-C14:1) + Glycerol  (periplasm)
   Genes: WP_034729941.1

137. Cardiolipin hydrolase (periplasm, n-C14:1) (CLPNH141pp)
   Cardiolipin (tetratetradec-7-enoyl, n-C14:1) + H2O => H+ + 1,2-ditetradec-7-enoyl-sn-glycerol 3-phosphate + Phosphatidylglycerol (ditetradec-7-enoyl, n-C14:1)  (periplasm)

138. Phospholipase A1 (phosphatidate, n-C14:1) (periplasm) (PLIPA1A141pp), EC 3.1.1.32
   H2O + 1,2-ditetradec-7-enoyl-sn-glycerol 3-phosphate => 2-tetradec-7-enoyl-sn-glycerol 3-phosphate + Tetradecenoate (n-C14:1)  (periplasm)
   Genes: WP_051986761.1

139. Phospholipase A2 (phosphatidate, n-C14:1) (periplasm) (PLIPA2A141pp), EC 3.1.1.4
   H2O + 1,2-ditetradec-7-enoyl-sn-glycerol 3-phosphate => 1-tetradec-7-enoyl-sn-glycerol 3-phosphate + H+ + Tetradecenoate (n-C14:1)  (periplasm)
   Genes: WP_051986761.1

140. Lysophospholipase L1 (2-acylglycerophosphotidate, n-C14:1) (periplasm) (LPLIPAL1A141pp), EC 3.1.1.5
   1-tetradec-7-enoyl-sn-glycerol 3-phosphate + H2O => Glycerol 3-phosphate + H+ + Tetradecenoate (n-C14:1)  (periplasm)
   Genes: WP_034728909.1

141. Phospholipase A1 (phosphatidylglycerol, n-C14:1) (periplasm) (PLIPA1G141pp)
   H2O + Phosphatidylglycerol (ditetradec-7-enoyl, n-C14:1) => 2-Acyl-sn-glycero-3-phosphoglycerol (n-C14:1) + H+ + Tetradecenoate (n-C14:1)  (periplasm)
   Genes: WP_051986761.1

142. Phospholipase A2 (phosphatidylglycerol, n-C14:1) (periplasm) (PLIPA2G141pp)
   H2O + Phosphatidylglycerol (ditetradec-7-enoyl, n-C14:1) => 1-Acyl-sn-glycero-3-phosphoglycerol (n-C14:1) + H+ + Tetradecenoate (n-C14:1)  (periplasm)
   Genes: WP_051986761.1

143. Lysophospholipase L1 (2-acylglycerophosphoglycerol, n-C14:1) (periplasm) (LPLIPAL1G141pp)
   1-Acyl-sn-glycero-3-phosphoglycerol (n-C14:1) + H2O => Glycerophosphoglycerol + H+ + Tetradecenoate (n-C14:1)  (periplasm)
   Genes: WP_034728909.1

144. Cardiolipin synthase (periplasmic, n-C16:0) (CLPNS160pp)
   2 Phosphatidylglycerol (dihexadecanoyl, n-C16:0) <=> Cardiolipin (tetrahexadecanoyl, n-C16:0) + Glycerol  (periplasm)
   Genes: WP_034729941.1

145. Cardiolipin hydrolase (periplasm, n-C16:0) (CLPNH160pp)
   Cardiolipin (tetrahexadecanoyl, n-C16:0) + H2O => H+ + 1,2-dihexadecanoyl-sn-glycerol 3-phosphate + Phosphatidylglycerol (dihexadecanoyl, n-C16:0)  (periplasm)

146. Phospholipase A1 (phosphatidate, n-C16:0) (periplasm) (PLIPA1A160pp), EC 3.1.1.32
   H2O + 1,2-dihexadecanoyl-sn-glycerol 3-phosphate => 2-hexadecanoyl-sn-glycerol 3-phosphate + Hexadecanoate (n-C16:0)  (periplasm)
   Genes: WP_051986761.1

147. Phospholipase A2 (phosphatidate, n-C16:0) (periplasm) (PLIPA2A160pp), EC 3.1.1.4
   H2O + 1,2-dihexadecanoyl-sn-glycerol 3-phosphate => 1-hexadecanoyl-sn-glycerol 3-phosphate + H+ + Hexadecanoate (n-C16:0)  (periplasm)
   Genes: WP_051986761.1

148. Lysophospholipase L1 (2-acylglycerophosphotidate, n-C16:0) (periplasm) (LPLIPAL1A160pp), EC 3.1.1.5
   1-hexadecanoyl-sn-glycerol 3-phosphate + H2O => Glycerol 3-phosphate + H+ + Hexadecanoate (n-C16:0)  (periplasm)
   Genes: WP_034728909.1

149. Phospholipase A1 (phosphatidylglycerol, n-C16:0) (periplasm) (PLIPA1G160pp)
   H2O + Phosphatidylglycerol (dihexadecanoyl, n-C16:0) => 2-Acyl-sn-glycero-3-phosphoglycerol (n-C16:0) + H+ + Hexadecanoate (n-C16:0)  (periplasm)
   Genes: WP_051986761.1

150. Phospholipase A2 (phosphatidylglycerol, n-C16:0) (periplasm) (PLIPA2G160pp)
   H2O + Phosphatidylglycerol (dihexadecanoyl, n-C16:0) => 1-Acyl-sn-glycero-3-phosphoglycerol (n-C16:0) + H+ + Hexadecanoate (n-C16:0)  (periplasm)
   Genes: WP_051986761.1

151. Lysophospholipase L1 (2-acylglycerophosphoglycerol, n-C16:0) (periplasm) (LPLIPAL1G160pp)
   1-Acyl-sn-glycero-3-phosphoglycerol (n-C16:0) + H2O => Glycerophosphoglycerol + H+ + Hexadecanoate (n-C16:0)  (periplasm)
   Genes: WP_034728909.1

152. Cardiolipin synthase (periplasmic, n-C16:1) (CLPNS161pp)
   2 Phosphatidylglycerol (dihexadec-9-enoyl, n-C16:1) <=> Cardiolipin (tetrahexadec-9-enoyl, n-C16:1) + Glycerol  (periplasm)
   Genes: WP_034729941.1

153. Cardiolipin hydrolase (periplasm, n-C16:1) (CLPNH161pp)
   Cardiolipin (tetrahexadec-9-enoyl, n-C16:1) + H2O => H+ + 1,2-dihexadec-9-enoyl-sn-glycerol 3-phosphate + Phosphatidylglycerol (dihexadec-9-enoyl, n-C16:1)  (periplasm)

154. Phospholipase A1 (phosphatidate, n-C16:1) (periplasm) (PLIPA1A161pp)
   H2O + 1,2-dihexadec-9-enoyl-sn-glycerol 3-phosphate => 2-hexadec-9-enoyl-sn-glycerol 3-phosphate + Hexadecenoate (n-C16:1)  (periplasm)
   Genes: WP_051986761.1

155. Phospholipase A2 (phosphatidate, n-C16:1) (periplasm) (PLIPA2A161pp)
   H2O + 1,2-dihexadec-9-enoyl-sn-glycerol 3-phosphate => 1-hexadec-9-enoyl-sn-glycerol 3-phosphate + H+ + Hexadecenoate (n-C16:1)  (periplasm)
   Genes: WP_051986761.1

156. Lysophospholipase L1 (2-acylglycerophosphotidate, n-C16:1) (periplasm) (LPLIPAL1A161pp)
   1-hexadec-9-enoyl-sn-glycerol 3-phosphate + H2O => Glycerol 3-phosphate + H+ + Hexadecenoate (n-C16:1)  (periplasm)
   Genes: WP_034728909.1

157. Phospholipase A1 (phosphatidylglycerol, n-C16:1) (periplasm) (PLIPA1G161pp)
   H2O + Phosphatidylglycerol (dihexadec-9-enoyl, n-C16:1) => 2-Acyl-sn-glycero-3-phosphoglycerol (n-C16:1) + H+ + Hexadecenoate (n-C16:1)  (periplasm)
   Genes: WP_051986761.1

158. Phospholipase A2 (phosphatidylglycerol, n-C16:1) (periplasm) (PLIPA2G161pp)
   H2O + Phosphatidylglycerol (dihexadec-9-enoyl, n-C16:1) => 1-Acyl-sn-glycero-3-phosphoglycerol (n-C16:1) + H+ + Hexadecenoate (n-C16:1)  (periplasm)
   Genes: WP_051986761.1

159. Lysophospholipase L1 (2-acylglycerophosphoglycerol, n-C16:1) (periplasm) (LPLIPAL1G161pp)
   1-Acyl-sn-glycero-3-phosphoglycerol (n-C16:1) + H2O => Glycerophosphoglycerol + H+ + Hexadecenoate (n-C16:1)  (periplasm)
   Genes: WP_034728909.1

160. Cardiolipin synthase (periplasmic, n-C18:0) (CLPNS180pp)
   2 Phosphatidylglycerol (dioctadecanoyl, n-C18:0) <=> Cardiolipin (tetraoctadecanoyl, n-C18:0) + Glycerol  (periplasm)
   Genes: WP_034729941.1

161. Cardiolipin hydrolase (periplasm, n-C18:0) (CLPNH180pp)
   Cardiolipin (tetraoctadecanoyl, n-C18:0) + H2O => H+ + 1,2-dioctadecanoyl-sn-glycerol 3-phosphate + Phosphatidylglycerol (dioctadecanoyl, n-C18:0)  (periplasm)

162. Phospholipase A1 (phosphatidate, n-C18:0) (periplasm) (PLIPA1A180pp), EC 3.1.1.32
   H2O + 1,2-dioctadecanoyl-sn-glycerol 3-phosphate => 2-octadecanoyl-sn-glycerol 3-phosphate + Octadecanoate (n-C18:0)  (periplasm)
   Genes: WP_051986761.1

163. Phospholipase A2 (phosphatidate, n-C18:0) (periplasm) (PLIPA2A180pp), EC 3.1.1.4
   H2O + 1,2-dioctadecanoyl-sn-glycerol 3-phosphate => 1-octadecanoyl-sn-glycerol 3-phosphate + H+ + Octadecanoate (n-C18:0)  (periplasm)
   Genes: WP_051986761.1

164. Lysophospholipase L1 (2-acylglycerophosphotidate, n-C18:0) (periplasm) (LPLIPAL1A180pp), EC 3.1.1.5
   1-octadecanoyl-sn-glycerol 3-phosphate + H2O => Glycerol 3-phosphate + H+ + Octadecanoate (n-C18:0)  (periplasm)
   Genes: WP_034728909.1

165. Phospholipase A1 (phosphatidylglycerol, n-C18:0) (periplasm) (PLIPA1G180pp)
   H2O + Phosphatidylglycerol (dioctadecanoyl, n-C18:0) => 2-Acyl-sn-glycero-3-phosphoglycerol (n-C18:0) + H+ + Octadecanoate (n-C18:0)  (periplasm)
   Genes: WP_051986761.1

166. Phospholipase A2 (phosphatidylglycerol, n-C18:0) (periplasm) (PLIPA2G180pp)
   H2O + Phosphatidylglycerol (dioctadecanoyl, n-C18:0) => 1-Acyl-sn-glycero-3-phosphoglycerol (n-C18:0) + H+ + Octadecanoate (n-C18:0)  (periplasm)
   Genes: WP_051986761.1

167. Lysophospholipase L1 (2-acylglycerophosphoglycerol, n-C18:0) (periplasm) (LPLIPAL1G180pp)
   1-Acyl-sn-glycero-3-phosphoglycerol (n-C18:0) + H2O => Glycerophosphoglycerol + H+ + Octadecanoate (n-C18:0)  (periplasm)
   Genes: WP_034728909.1

168. Cardiolipin synthase (periplasmic, n-C18:1) (CLPNS181pp)
   2 Phosphatidylglycerol (dioctadec-11-enoyl, n-C18:1) <=> Cardiolipin (tetraoctadec-11-enoyl, n-C18:1) + Glycerol  (periplasm)
   Genes: WP_034729941.1

169. Cardiolipin hydrolase (periplasm, n-C18:1) (CLPNH181pp)
   Cardiolipin (tetraoctadec-11-enoyl, n-C18:1) + H2O => H+ + 1,2-dioctadec-11-enoyl-sn-glycerol 3-phosphate + Phosphatidylglycerol (dioctadec-11-enoyl, n-C18:1)  (periplasm)

170. Phospholipase A1 (phosphatidate, n-C18:1) (periplasm) (PLIPA1A181pp)
   H2O + 1,2-dioctadec-11-enoyl-sn-glycerol 3-phosphate => 2-octadec-11-enoyl-sn-glycerol 3-phosphate + Octadecenoate (n-C18:1)  (periplasm)
   Genes: WP_051986761.1

171. Phospholipase A2 (phosphatidate, n-C18:1) (periplasm) (PLIPA2A181pp)
   H2O + 1,2-dioctadec-11-enoyl-sn-glycerol 3-phosphate => 1-octadec-11-enoyl-sn-glycerol 3-phosphate + H+ + Octadecenoate (n-C18:1)  (periplasm)
   Genes: WP_051986761.1

172. Lysophospholipase L1 (2-acylglycerophosphotidate, n-C18:1) (periplasm) (LPLIPAL1A181pp)
   1-octadec-11-enoyl-sn-glycerol 3-phosphate + H2O => Glycerol 3-phosphate + H+ + Octadecenoate (n-C18:1)  (periplasm)
   Genes: WP_034728909.1

173. Phospholipase A1 (phosphatidylglycerol, n-C18:1) (periplasm) (PLIPA1G181pp)
   H2O + Phosphatidylglycerol (dioctadec-11-enoyl, n-C18:1) => 2-Acyl-sn-glycero-3-phosphoglycerol (n-C18:1) + H+ + Octadecenoate (n-C18:1)  (periplasm)
   Genes: WP_051986761.1

174. Phospholipase A2 (phosphatidylglycerol, n-C18:1) (periplasm) (PLIPA2G181pp)
   H2O + Phosphatidylglycerol (dioctadec-11-enoyl, n-C18:1) => 1-Acyl-sn-glycero-3-phosphoglycerol (n-C18:1) + H+ + Octadecenoate (n-C18:1)  (periplasm)
   Genes: WP_051986761.1

175. Lysophospholipase L1 (2-acylglycerophosphoglycerol, n-C18:1) (periplasm) (LPLIPAL1G181pp)
   1-Acyl-sn-glycero-3-phosphoglycerol (n-C18:1) + H2O => Glycerophosphoglycerol + H+ + Octadecenoate (n-C18:1)  (periplasm)
   Genes: WP_034728909.1

176. Phosphatidylglycerol phosphate phosphatase (periplasm, n-C14:0) (PGPP140pp)
   H2O + Phosphatidylglycerophosphate (ditetradecanoyl, n-C14:0) => Phosphatidylglycerol (ditetradecanoyl, n-C14:0) + Phosphate  (periplasm)
   Genes: WP_051986675.1

177. Phosphatidylglycerol phosphate phosphatase (periplasm, n-C14:1) (PGPP141pp)
   H2O + Phosphatidylglycerophosphate (ditetradec-7-enoyl, n-C14:1) => Phosphatidylglycerol (ditetradec-7-enoyl, n-C14:1) + Phosphate  (periplasm)
   Genes: WP_051986675.1

178. Phosphatidylglycerol phosphate phosphatase (periplasm, n-C16:0) (PGPP160pp), EC 3.1.3.27
   H2O + Phosphatidylglycerophosphate (dihexadecanoyl, n-C16:0) => Phosphatidylglycerol (dihexadecanoyl, n-C16:0) + Phosphate  (periplasm)
   Genes: WP_051986675.1

179. Phosphatidylglycerol phosphate phosphatase (periplasm, n-C16:1) (PGPP161pp), EC 3.1.3.27
   H2O + Phosphatidylglycerophosphate (dihexadec-9-enoyl, n-C16:1) => Phosphatidylglycerol (dihexadec-9-enoyl, n-C16:1) + Phosphate  (periplasm)
   Genes: WP_051986675.1

180. Phosphatidylglycerol phosphate phosphatase (periplasm, n-C18:0) (PGPP180pp), EC 3.1.3.27
   H2O + Phosphatidylglycerophosphate (dioctadecanoyl, n-C18:0) => Phosphatidylglycerol (dioctadecanoyl, n-C18:0) + Phosphate  (periplasm)
   Genes: WP_051986675.1

181. Phosphatidylglycerol phosphate phosphatase (periplasm, n-C18:1) (PGPP181pp), EC 3.1.3.27
   H2O + Phosphatidylglycerophosphate (dioctadec-11-enoyl, n-C18:1) => Phosphatidylglycerol (dioctadec-11-enoyl, n-C18:1) + Phosphate  (periplasm)
   Genes: WP_051986675.1

182. Phospholipase A1 (phosphatidylethanolamine, n-C12:0) (periplasm) (PLIPA1E120pp)
   H2O + Phosphatidylethanolamine (didodecanoyl, n-C12:0) => 2-Acyl-sn-glycero-3-phosphoethanolamine (n-C12:0) + Dodecanoate (n-C12:0) + H+  (periplasm)
   Genes: WP_051986761.1

183. Phospholipase A1 (phosphatidylethanolamine, n-C14:0) (periplasm) (PLIPA1E140pp)
   H2O + Phosphatidylethanolamine (ditetradecanoyl, n-C14:0) => 2-Acyl-sn-glycero-3-phosphoethanolamine (n-C14:0) + H+ + Tetradecanoate (n-C14:0)  (periplasm)
   Genes: WP_051986761.1

184. Phospholipase A1 (phosphatidylethanolamine, n-C14:1) (periplasm) (PLIPA1E141pp)
   H2O + Phosphatidylethanolamine (ditetradec-7-enoyl, n-C14:1) => 2-Acyl-sn-glycero-3-phosphoethanolamine (n-C14:1) + H+ + Tetradecenoate (n-C14:1)  (periplasm)
   Genes: WP_051986761.1

185. Phospholipase A1 (phosphatidylethanolamine, n-C16:0) (periplasm) (PLIPA1E160pp), EC 3.1.1.32
   H2O + Phosphatidylethanolamine (dihexadecanoyl, n-C16:0) => 2-Acyl-sn-glycero-3-phosphoethanolamine (n-C16:0) + H+ + Hexadecanoate (n-C16:0)  (periplasm)
   Genes: WP_051986761.1

186. Phospholipase A1 (phosphatidylethanolamine, n-C16:1) (periplasm) (PLIPA1E161pp)
   H2O + Phosphatidylethanolamine (dihexadec-9enoyl, n-C16:1) => 2-Acyl-sn-glycero-3-phosphoethanolamine (n-C16:1) + H+ + Hexadecenoate (n-C16:1)  (periplasm)
   Genes: WP_051986761.1

187. Phospholipase A1 (phosphatidylethanolamine, n-C18:0) (periplasm) (PLIPA1E180pp), EC 3.1.1.32
   H2O + Phosphatidylethanolamine (dioctadecanoyl, n-C18:0) => 2-Acyl-sn-glycero-3-phosphoethanolamine (n-C18:0) + H+ + Octadecanoate (n-C18:0)  (periplasm)
   Genes: WP_051986761.1

188. Phospholipase A1 (phosphatidylethanolamine, n-C18:1) (periplasm) (PLIPA1E181pp)
   H2O + Phosphatidylethanolamine (dioctadec-11-enoyl, n-C18:1) => 2-Acyl-sn-glycero-3-phosphoethanolamine (n-C18:1) + H+ + Octadecenoate (n-C18:1)  (periplasm)
   Genes: WP_051986761.1

189. Phospholipase A2 (phosphatidylethanolamine, n-C12:0) (periplasm) (PLIPA2E120pp)
   H2O + Phosphatidylethanolamine (didodecanoyl, n-C12:0) => 1-Acyl-sn-glycero-3-phosphoethanolamine (n-C12:0) + Dodecanoate (n-C12:0) + H+  (periplasm)
   Genes: WP_051986761.1

190. Lysophospholipase L1 (2-acylglycerophosphoethanolamine, n-C12:0) (periplasm) (LPLIPAL1E120pp)
   1-Acyl-sn-glycero-3-phosphoethanolamine (n-C12:0) + H2O => Dodecanoate (n-C12:0) + Sn-Glycero-3-phosphoethanolamine + H+  (periplasm)
   Genes: WP_034728909.1

191. Phospholipase A2 (phosphatidylethanolamine, n-C14:0) (periplasm) (PLIPA2E140pp)
   H2O + Phosphatidylethanolamine (ditetradecanoyl, n-C14:0) => 1-Acyl-sn-glycero-3-phosphoethanolamine (n-C14:0) + H+ + Tetradecanoate (n-C14:0)  (periplasm)
   Genes: WP_051986761.1

192. Lysophospholipase L1 (2-acylglycerophosphoethanolamine, n-C14:0) (periplasm) (LPLIPAL1E140pp)
   1-Acyl-sn-glycero-3-phosphoethanolamine (n-C14:0) + H2O => Sn-Glycero-3-phosphoethanolamine + H+ + Tetradecanoate (n-C14:0)  (periplasm)
   Genes: WP_034728909.1

193. Phospholipase A2 (phosphatidylethanolamine, n-C14:1) (periplasm) (PLIPA2E141pp)
   H2O + Phosphatidylethanolamine (ditetradec-7-enoyl, n-C14:1) => 1-Acyl-sn-glycero-3-phosphoethanolamine (n-C14:1) + H+ + Tetradecenoate (n-C14:1)  (periplasm)
   Genes: WP_051986761.1

194. Lysophospholipase L1 (2-acylglycerophosphoethanolamine, n-C14:1) (periplasm) (LPLIPAL1E141pp)
   1-Acyl-sn-glycero-3-phosphoethanolamine (n-C14:1) + H2O => Sn-Glycero-3-phosphoethanolamine + H+ + Tetradecenoate (n-C14:1)  (periplasm)
   Genes: WP_034728909.1

195. Phospholipase A2 (phosphatidylethanolamine, n-C16:0) (periplasm) (PLIPA2E160pp)
   H2O + Phosphatidylethanolamine (dihexadecanoyl, n-C16:0) => 1-Acyl-sn-glycero-3-phosphoethanolamine (n-C16:0) + H+ + Hexadecanoate (n-C16:0)  (periplasm)
   Genes: WP_051986761.1

196. Lysophospholipase L1 (2-acylglycerophosphoethanolamine, n-C16:0) (periplasm) (LPLIPAL1E160pp)
   1-Acyl-sn-glycero-3-phosphoethanolamine (n-C16:0) + H2O => Sn-Glycero-3-phosphoethanolamine + H+ + Hexadecanoate (n-C16:0)  (periplasm)
   Genes: WP_034728909.1

197. Phospholipase A2 (phosphatidylethanolamine, n-C16:1) (periplasm) (PLIPA2E161pp)
   H2O + Phosphatidylethanolamine (dihexadec-9enoyl, n-C16:1) => 1-Acyl-sn-glycero-3-phosphoethanolamine (n-C16:1) + H+ + Hexadecenoate (n-C16:1)  (periplasm)
   Genes: WP_051986761.1

198. Lysophospholipase L1 (2-acylglycerophosphoethanolamine, n-C16:1) (periplasm) (LPLIPAL1E161pp)
   1-Acyl-sn-glycero-3-phosphoethanolamine (n-C16:1) + H2O => Sn-Glycero-3-phosphoethanolamine + H+ + Hexadecenoate (n-C16:1)  (periplasm)
   Genes: WP_034728909.1

199. Phospholipase A2 (phosphatidylethanolamine, n-C18:0) (periplasm) (PLIPA2E180pp)
   H2O + Phosphatidylethanolamine (dioctadecanoyl, n-C18:0) => 1-Acyl-sn-glycero-3-phosphoethanolamine (n-C18:0) + H+ + Octadecanoate (n-C18:0)  (periplasm)
   Genes: WP_051986761.1

200. Lysophospholipase L1 (2-acylglycerophosphoethanolamine, n-C18:0) (periplasm) (LPLIPAL1E180pp)
   1-Acyl-sn-glycero-3-phosphoethanolamine (n-C18:0) + H2O => Sn-Glycero-3-phosphoethanolamine + H+ + Octadecanoate (n-C18:0)  (periplasm)
   Genes: WP_034728909.1

201. Phospholipase A2 (phosphatidylethanolamine, n-C18:1) (periplasm) (PLIPA2E181pp)
   H2O + Phosphatidylethanolamine (dioctadec-11-enoyl, n-C18:1) => 1-Acyl-sn-glycero-3-phosphoethanolamine (n-C18:1) + H+ + Octadecenoate (n-C18:1)  (periplasm)
   Genes: WP_051986761.1

202. Lysophospholipase L1 (2-acylglycerophosphoethanolamine, n-C18:1) (periplasm) (LPLIPAL1E181pp)
   1-Acyl-sn-glycero-3-phosphoethanolamine (n-C18:1) + H2O => Sn-Glycero-3-phosphoethanolamine + H+ + Octadecenoate (n-C18:1)  (periplasm)
   Genes: WP_034728909.1